CTP biosynthesis via de novo pathway in Halomonas eurihalina

Class: Pyrimidine metabolism. Proteins placed by automatic annotation (unreviewed entries).

Sub-pathway: UDP from UMP (UMPK route)
Step 1 of 1: UMP kinase (EC 2.7.4.22). Genes: pyrH (FZZ93_10135, A0A5D9D9U1)
  UMP + ATP = UDP + ADP [RHEA:24400]

Sub-pathway: CTP from UDP
Step 2 of 2: CTP synthase (glutamine hydrolyzing) (EC 6.3.4.2). Genes: pyrG (FZZ93_09880, A0A5D9D848)
  UTP + L-glutamine + ATP + H2O = CTP + L-glutamate + ADP + phosphate + 2 H(+) [RHEA:26426]
  UTP + NH4(+) + ATP = CTP + ADP + phosphate + 2 H(+) [RHEA:16597]
  L-glutamine + H2O = L-glutamate + NH4(+) [RHEA:15889]
